2-deoxy-D-ribose 1-phosphate degradation in Arthrobacter rhombi

Class: Carbohydrate degradation. Proteins placed by automatic annotation (unreviewed entries).

Sub-pathway: D-glyceraldehyde 3-phosphate and acetaldehyde from 2-deoxy-alpha-D-ribose 1-phosphate
Step 2 of 2: deoxyribose-phosphate aldolase (EC 4.1.2.4). Genes: deoC (FM101_13805, A0A1R4GU97)
  2-deoxy-D-ribose 5-phosphate = D-glyceraldehyde 3-phosphate + acetaldehyde [RHEA:12821]
